NAD(+) biosynthesis in Mesorhizobium hawassense

Class: Cofactor biosynthesis. Proteins placed by automatic annotation (unreviewed entries).

Sub-pathway: iminoaspartate from L-aspartate (dehydrogenase route)
Step 1 of 1: aspartate dehydrogenase (EC 1.4.1.21). Genes: nadX (DPM33_17720, A0A330HPI4)
  L-aspartate + NADP(+) + H2O = oxaloacetate + NH4(+) + NADPH + H(+) [RHEA:11784]
  L-aspartate + NAD(+) + H2O = oxaloacetate + NH4(+) + NADH + H(+) [RHEA:11788]

Sub-pathway: iminoaspartate from L-aspartate (oxidase route)
Step 1 of 1: L-aspartate oxidase (EC 1.4.3.16). Genes: DPM33_33435 (A0A330H369), DPM33_25630 (A0A330HHF9)
  L-aspartate + O2 = iminosuccinate + H2O2 [RHEA:25876]

Sub-pathway: nicotinate D-ribonucleotide from nicotinate
Step 1 of 1: nicotinate phosphoribosyltransferase (EC 6.3.4.21). Genes: pncB (DPM33_09275, A0A330HSR5)
  5-phospho-alpha-D-ribose 1-diphosphate + nicotinate + ATP + H2O = nicotinate beta-D-ribonucleotide + ADP + phosphate + diphosphate [RHEA:36163]

Sub-pathway: quinolinate from L-kynurenine
Step 2 of 3: kynureninase (EC 3.7.1.3). Genes: kynU (DPM33_34565, A0A330H294)
  3-hydroxy-L-kynurenine + H2O = 3-hydroxyanthranilate + L-alanine + H(+) [RHEA:25143]
  L-kynurenine + H2O = anthranilate + L-alanine + H(+) [RHEA:16813]

Sub-pathway: quinolinate from iminoaspartate
Step 1 of 1: quinolinate synthase (EC 2.5.1.72). Genes: nadA (DPM33_33430, A0A330H3T9), nadA (DPM33_25635, A0A330HFR2)
  iminosuccinate + dihydroxyacetone phosphate = quinolinate + phosphate + 2 H2O + H(+) [RHEA:25888]

Sub-pathway: nicotinate D-ribonucleotide from quinolinate
Step 1 of 1: nicotinate-nucleotide diphosphorylase (carboxylating) (EC 2.4.2.19). Genes: DPM33_33440 (A0A330H7E7), DPM33_25625 (A0A330HLP0)
  nicotinate beta-D-ribonucleotide + CO2 + diphosphate = quinolinate + 5-phospho-alpha-D-ribose 1-diphosphate + 2 H(+) [RHEA:12733]

Sub-pathway: deamido-NAD(+) from nicotinate D-ribonucleotide
Step 1 of 1: nicotinate-nucleotide adenylyltransferase (EC 2.7.7.18). Genes: nadD (DPM33_26310, A0A330HGR0)
  nicotinate beta-D-ribonucleotide + ATP + H(+) = deamido-NAD(+) + diphosphate [RHEA:22860]

Sub-pathway: NAD(+) from deamido-NAD(+) (L-Gln route)
Step 1 of 1: NAD(+) synthase (glutamine-hydrolyzing) (EC 6.3.5.1). Genes: nadE (DPM33_17205, A0A330HN96)
  deamido-NAD(+) + L-glutamine + ATP + H2O = L-glutamate + AMP + diphosphate + NAD(+) + H(+) [RHEA:24384]

Sub-pathway: NAD(+) from deamido-NAD(+) (ammonia route)
Step 1 of 1: NAD(+) synthase (EC 6.3.1.5). Genes: nadE (DPM33_01080, A0A330I671)
  deamido-NAD(+) + NH4(+) + ATP = AMP + diphosphate + NAD(+) + H(+) [RHEA:21188]
